Organism: Oryzias melastigma. Proteins placed by automatic annotation (unreviewed entries).

Sub-pathway: kynurenate from L-kynurenine
Step 1 of 2: kynurenine--oxoglutarate transaminase (EC 2.6.1.7); cysteine-S-conjugate beta-lyase (EC 4.4.1.13); kynurenine--glyoxylate transaminase (EC 2.6.1.63). Genes: ENSOMEG00000005352.1 (A0A3B3BH78)
  L-kynurenine + 2-oxoglutarate = kynurenate + L-glutamate + H2O [RHEA:65560]
  an S-substituted L-cysteine + H2O = a thiol + pyruvate + NH4(+) [RHEA:18121]
  L-kynurenine + glyoxylate = kynurenate + glycine + H2O [RHEA:65896]
  3-hydroxy-L-kynurenine + glyoxylate = xanthurenate + glycine + H2O [RHEA:65900]

Pathway: L-kynurenine degradation (amino-acid degradation) in Oryzias melastigma.
